Endocytosis - Arabidopsis thaliana (thale cress)
KEGG pathway ath04144
Organism: Arabidopsis thaliana (thale cress) (Eukaryotes > Plants > Eudicots > Mustard family)
Class: Cellular Processes > Transport and catabolism

Endocytosis is a mechanism for cells to remove ligands, nutrients, and plasma membrane (PM) proteins, and lipids from the cell surface, bringing them into the cell interior. Transmembrane proteins entering through clathrin-dependent endocytosis (CDE) have sequences in their cytoplasmic domains that bind to the APs (adaptor-related protein complexes) and enable their rapid removal from the PM. In addition to APs and clathrin, there are numerous accessory proteins including dynamin. Depending on the various proteins that enter the endosome membrane, these cargoes are sorted to distinct destinations. Some cargoes, such as nutrient receptors, are recycled back to the PM. Ubiquitylated membrane proteins, such as activated growth-factor receptors, are sorted into intraluminal vesicles and eventually end up in the lysosome lumen via multivesicular endosomes (MVEs). There are distinct mechanisms of clathrin-independent endocytosis (CIE) depending upon the cargo and the cell type.

[Interactions and regulation (reference wiring, genes placed by orthology)]
* Key: -> activation, -| inhibition, => induced expression, =| repressed expression, --- binding, -+- dissociation, ..> indirect effect, -/- lost interaction, ... state change.
* VPS60.1/VPS60.2 --- SKD1/AT1G08270 [VPS4]
* SKD1/AT1G08270 [VPS4] --- EXT-like
* AT3G62080 [CHMP7] --- SNF7.2/SNF7.1
* SNF7.2/SNF7.1 --- AT1G15130 [PDCD6IP]
* VPS46.1/VPS46.2 --- the complex of SKD1/AT1G08270 [VPS4] + EXT-like; VPS2.1/VPS2.2/VPS2.3

[Genes]
* PIPK11 (AT1G01460): Phosphatidylinositol-4-phosphate 5-kinase, core [K00889; EC 2.7.1.68]
* EDA10 (AT1G01960): SEC7-like guanine nucleotide exchange family protein [K18442]
* ARFD1B (AT1G02430): ADP-ribosylation factor D1B [K07937]
* VPS2.3 (AT1G03950): vacuolar protein sorting-associated protein 2.3 [K12192]
* ARA-2 (AT1G06400): Ras-related small GTP-binding family protein [K07904]
* RABA2b (AT1G07410): RAB GTPase homolog A2B [K07904]
* AT1G08270: vacuolar protein sorting-associated protein [K12196]
* RAB11c (AT1G09630): RAB GTPase 11C [K07904]
* ADL6 (AT1G10290): dynamin-like protein 6 [K01528; EC 3.6.5.5]
* AMSH2 (AT1G10600): associated molecule with the SH3 domain of STAM 2 [K11866; EC 3.4.19.12]
* ARFA1F (AT1G10630): ADP-ribosylation factor A1F [K07937]
* AGD4 (AT1G10870): ARF-GAP domain 4 [K12489]
* AT1G10900: Phosphatidylinositol-4-phosphate 5-kinase family protein [K00889; EC 2.7.1.68]
* DIS1 (AT1G13180): Actin-like ATPase superfamily protein [K18584]
* GN (AT1G13980): sec7 domain-containing protein [K18443]
* AT1G15130: Endosomal targeting BRO1-like domain-containing protein [K12200]
* Hsp70b (AT1G16030): heat shock protein 70B [K03283]
* RABA1b (AT1G16920): RAB GTPase homolog A1B [K07904]
* VPS46.1 (AT1G17730): vacuolar protein sorting 46.1 [K12197]
* PIP5K1 (AT1G21980): phosphatidylinositol-4-phosphate 5-kinase 1 [K00889; EC 2.7.1.68]
* RABG3B (AT1G22740): RAB GTPase homolog G3B [K07897; EC 3.6.5.2]
* ARF1 (AT1G23490): ADP-ribosylation factor 1 [K07937]
* RABA1i (AT1G28550): RAB GTPase homolog A1I [K07904]
* DIS2 (AT1G30825): Arp2/3 complex, 34 kD subunit p34-Arc [K05758]
* AT1G47830: SNARE-like superfamily protein [K11827]
* AMSH1 (AT1G48790): associated molecule with the SH3 domain of STAM 1 [K11866; EC 3.4.19.12]
* RABG3E (AT1G49300): RAB GTPase homolog G3E [K07897; EC 3.6.5.2]
* RABG3d (AT1G52280): RAB GTPase homolog G3D [K07897; EC 3.6.5.2]
* PLDALPHA2 (AT1G52570): phospholipase D alpha 2 [K01115; EC 3.1.4.4]
* PLDEPSILON (AT1G55180): phospholipase D alpha 4 [K01115; EC 3.1.4.4]
* ERD2 (AT1G56410): heat shock protein 70 (Hsp 70) family protein [K03283]
* DL3 (AT1G59610): dynamin-like 3 [K01528; EC 3.6.5.5]
* ARPC3 (AT1G60430): actin-related protein C3 [K05756]
* AGD2 (AT1G60860): ARF-GAP domain 2 [K12489]
* AT1G60890: Phosphatidylinositol-4-phosphate 5-kinase family protein [K00889; EC 2.7.1.68]
* ARFA1D (AT1G70490): Ras-related small GTP-binding family protein [K07937]
* CPB (AT1G71790): Subunits of heterodimeric actin filament capping protein Capz superfamily [K10365]
* VPS46.2 (AT1G73030): SNF7 family protein [K12197]
* VPS35B (AT1G75850): VPS35 homolog B [K18468]
* VPS45 (AT1G77140): vacuolar protein sorting 45 [K12479]
* PIP5K2 (AT1G77740): phosphatidylinositol-4-phosphate 5-kinase 2 [K00889; EC 2.7.1.68]
* VPS2.1 (AT2G06530): SNF7 family protein [K12191]
* ARFB1A (AT2G15310): ADP-ribosylation factor B1A [K07937]
* VPS35A (AT2G17790): vacuolar protein sorting-associated 35A-like protein [K18468]
* ERD7 (AT2G17840): Senescence/dehydration-associated protein-like protein [K19366]
* SNF7.2 (AT2G19830): SNF7 family protein [K12194]
* RAB7A (AT2G21880): RAB GTPase homolog 7A [K07897; EC 3.6.5.2]
* PIP5K3 (AT2G26420): 1-phosphatidylinositol-4-phosphate 5-kinase 3 [K00889; EC 2.7.1.68]
* SKD1 (AT2G27600): AAA-type ATPase family protein [K12196]
* ARPC1A (AT2G30910): actin-related protein C1A [K05757]
* ARPC1B (AT2G31300): actin-related protein C1B [K05757]
* arpc2b (AT2G33385): actin-related protein C2B [K05758]
* RPA (AT2G35210): root and pollen arfgap [K12493]
* AT2G36680: Modifier of rudimentary (Mod(r)) protein [K12185]
* AGD7 (AT2G37550): ARF-GAP domain 7 [K12492]
* AT2G38830: Ubiquitin-conjugating enzyme/RWD-like protein [K12183]
* PIP5K5 (AT2G41210): phosphatidylinositol- 4-phosphate 5-kinase 5 [K00889; EC 2.7.1.68]
* PLDBETA1 (AT2G42010): phospholipase D beta 1 [K01115; EC 3.1.4.4]
* AT2G43160: ENTH/VHS family protein [K12471]
* ARF1A1C (AT2G47170): Ras-related small GTP-binding family protein [K07937]
* ARFB1C (AT3G03120): ADP-ribosylation factor B1C [K07937]
* CPA (AT3G05520): Subunits of heterodimeric actin filament capping protein Capz superfamily [K10364]
* PLDP2 (AT3G05630): phospholipase D P2 [K01115; EC 3.1.4.4]
* AT3G07940: Calcium-dependent ARF-type GTPase activating protein family [K12486]
* PIP5K6 (AT3G07960): Phosphatidylinositol-4-phosphate 5-kinase family protein [K00889; EC 2.7.1.68]
* AT3G08530: Clathrin, heavy chain [K04646]
* AT3G09440: Heat shock protein 70 (Hsp 70) family protein [K03283]
* RABE1e (AT3G09900): RAB GTPase homolog E1E [K07901]
* PIP5K9 (AT3G09920): phosphatidyl inositol monophosphate 5 kinase [K00889; EC 2.7.1.68]
* VPS60.1 (AT3G10640): SNF7 family protein [K12198]
* AT3G11130: Clathrin, heavy chain [K04646]
* ELC (AT3G12400): Ubiquitin-conjugating enzyme/RWD-like protein [K12183]
* HSP70 (AT3G12580): heat shock protein 70 [K03283]
* RABA1g (AT3G15060): RAB GTPase homolog A1G [K07904]
* PLDALPHA1 (AT3G15730): phospholipase D alpha 1 [K01115; EC 3.1.4.4]
* RABG3c (AT3G16100): RAB GTPase homolog G3C [K07897; EC 3.6.5.2]
* PLDP1 (AT3G16785): phospholipase D P1 [K01115; EC 3.1.4.4]
* AGD15 (AT3G17660): ARF-GAP domain 15 [K12486]
* RAB7B (AT3G18820): RAB GTPase homolog G3F [K07897; EC 3.6.5.2]
* EHD1 (AT3G20290): EPS15 homology domain 1 [K12483]
* ARP2 (AT3G27000): actin related protein 2 [K17260]
* VPS24.2 (AT3G45000): SNF7 family protein [K12193]
* RABE1c (AT3G46060): RAB GTPase homolog 8A [K07901]
* AT3G46540: ENTH/VHS family protein [K12471]
* RABA2c (AT3G46830): RAB GTPase homolog A2C [K07904]
* MAG1 (AT3G47810): Calcineurin-like metallo-phosphoesterase superfamily protein [K18467]
* AT3G51250: Senescence/dehydration-associated protein-like protein [K19366]
* VPS35C (AT3G51310): VPS35 homolog C [K18468]
* VPS37-1 (AT3G53120): Modifier of rudimentary (Mod(r)) protein [K12185]
* RAB8 (AT3G53610): RAB GTPase homolog 8 [K07901]
* AGD6 (AT3G53710): ARF-GAP domain 6 [K12492]
* ARA6 (AT3G54840): Ras-related small GTP-binding family protein [K07887]
* PIP5K4 (AT3G56960): phosphatidyl inositol monophosphate 5 kinase 4 [K00889; EC 2.7.1.68]
* AT3G59290: ENTH/VHS family protein [K12471]
* AT3G60860: SEC7-like guanine nucleotide exchange family protein [K18442]
* AT3G62080: SNF7 family protein [K15053]
* ARFA1E (AT3G62290): ADP-ribosylation factor A1E [K07937]
* PLDBETA2 (AT4G00240): phospholipase D beta 2 [K01115; EC 3.1.4.4]
* PIPK10 (AT4G01190): phosphatidylinositol phosphate kinase 10 [K00889; EC 2.7.1.68]
* CRK (AT4G01710): ARP2/3 complex 16 kDa subunit (p16-Arc) [K05754]
* VPS28-2 (AT4G05000): Vacuolar protein sorting-associated protein VPS28 family protein [K12184]
* AGD13 (AT4G05330): ARF-GAP domain 13 [K12486]
* EHD2 (AT4G05520): EPS15 homology domain 2 [K12483]
* RABG3A (AT4G09720): RAB GTPase homolog G3A [K07897; EC 3.6.5.2]
* PLDGAMMA2 (AT4G11830): phospholipase D gamma 2 [K01115; EC 3.1.4.4]
* PLDGAMMA3 (AT4G11840): phospholipase D gamma 3 [K01115; EC 3.1.4.4]
* PLDGAMMA1 (AT4G11850): phospholipase D gamma 1 [K01115; EC 3.1.4.4]
* AT4G12230: alpha/beta-Hydrolases superfamily protein [K19367]
* ARPC4 (AT4G14147): binding protein [K05755]
* AMSH3 (AT4G16144): associated molecule with the SH3 domain of STAM 3 [K11866; EC 3.4.19.12]
* AGD8 (AT4G17890): ARF-GAP domain 8 [K12493]
* RABA1d (AT4G18800): RAB GTPase homolog A1D [K07904]
* VPS25 (AT4G19003): E2F/DP family winged-helix DNA-binding domain-containing protein [K12189]
* ARA7 (AT4G19640): Ras-related small GTP-binding family protein [K07887]
* ZAC (AT4G21160): Calcium-dependent ARF-type GTPase activating protein family [K12486]
* VPS28-1 (AT4G21560): vacuolar protein sorting-associated protein-like protein [K12184]
* cpHsc70-1 (AT4G24280): chloroplast heat shock protein 70-1 [K03283]
* EXT-like (AT4G26750): hydroxyproline-rich glycoprotein family protein [K12199]
* VPS22 (AT4G27040): EAP30/Vps36 family protein [K12188]
* VPS26B (AT4G27690): vacuolar protein sorting 26B [K18466]
* SNF7.1 (AT4G29160): SNF7 family protein [K12194]
* AT4G35380: SEC7-like guanine nucleotide exchange family protein [K18442]
* PLDDELTA (AT4G35790): phospholipase D delta [K01115; EC 3.1.4.4]
* AT4G35985: Senescence/dehydration-associated protein-like protein [K19366]
* AT4G38200: SEC7-like guanine nucleotide exchange family protein [K18442]
* Hsp70-2 (AT5G02490): Heat shock protein 70 (Hsp 70) family protein [K03283]
* HSC70-1 (AT5G02500): heat shock cognate protein 70-1 [K03283]
* RAB8C (AT5G03520): RAB GTPase homolog 8C [K07901]
* VPS60.2 (AT5G04850): SNF7 family protein [K12198]
* AT5G04920: EAP30/Vps36 family protein [K12190]
* SNX1 (AT5G06140): sorting nexin 1 [K17917]
* VPS20.2 (AT5G09260): vacuolar protein sorting-associated protein 20.2 [K12195]
* AT5G11710: ENTH/VHS family protein [K12471]
* SFC (AT5G13300): ARF GTPase-activating protein [K12489]
* ELC-Like (AT5G13860): ELCH-like protein [K12183]
* ARFA1B (AT5G14670): ADP-ribosylation factor A1B [K07937]
* ARFB1B (AT5G17060): ADP-ribosylation factor B1B [K07937]
* GNL2 (AT5G19610): GNOM-like 2 [K18443]
* alpha-ADR (AT5G22770): alpha-adaptin [K11824]
* AT5G22780: Adaptor protein complex AP-2, alpha subunit [K11824]
* VPS24.1 (AT5G22950): SNF7 family protein [K12193]
* PLDALPHA3 (AT5G25370): phospholipase D alpha 3 [K01115; EC 3.1.4.4]
* GNL1 (AT5G39500): GNOM-like 1 [K18443]
* VPS2.2 (AT5G44560): SNF7 family protein [K12191]
* RHA1 (AT5G45130): Ras small GTP-binding family protein [K07887]
* RABA1c (AT5G45750): RAB GTPase homolog A1C [K07904]
* AT5G46630: Clathrin adaptor complexes medium subunit family protein [K11826]
* AGD9 (AT5G46750): ARF-GAP domain 9 [K12493]
* cpHsc70-2 (AT5G49910): chloroplast heat shock protein 70-2 [K03283]
* VPS26A (AT5G53530): vacuolar protein sorting 26A [K18466]
* AGD5 (AT5G54310): ARF-GAP domain 5 [K12486]
* RABA2D (AT5G59150): RAB GTPase homolog A2D [K07904]
* AT5G59840: Ras-related small GTP-binding family protein [K07901]
* RABA1f (AT5G60860): RAB GTPase homolog A1F [K07904]
* AGD1 (AT5G61980): ARF-GAP domain 1 [K12489]
* VPS20.1 (AT5G63880): SNF7 family protein [K12195]
* AT5G65274: ARP2/3 complex 16 kDa subunit (p16-Arc) [K05754]

[Compounds on the reference map, across all species]
GDP; GTP; 1-Phosphatidyl-1D-myo-inositol 3-phosphate; 1-Phosphatidyl-D-myo-inositol 4,5-bisphosphate; Phosphatidylinositol-3,4,5-trisphosphate; 1-Phosphatidyl-1D-myo-inositol 3,5-bisphosphate

[Related pathways]
* Phosphatidylinositol signaling system; SNARE interactions in vesicular transport; Lysosome biogenesis

[References]
* Acconcia F et al. Ubiquitin in trafficking: the network at work. Exp Cell Res 315:1610-8 (2009) doi:10.1016/j.yexcr.2008.10.014
* Donaldson JG et al. Clathrin-independent endocytosis: a unique platform for cell signaling and PM remodeling. Cell Signal 21:1-6 (2009) doi:10.1016/j.cellsig.2008.06.020
* Sorkin A. Cargo recognition during clathrin-mediated endocytosis: a team effort. Curr Opin Cell Biol 16:392-9 (2004) doi:10.1016/j.ceb.2004.06.001
* Raiborg C and Stenmark H. The ESCRT machinery in endosomal sorting of ubiquitylated membrane proteins. Nature 458:445-52 (2009) doi:10.1038/nature07961
* Scita G and Di Fiore PP. The endocytic matrix. Nature 463:464-73 (2010) doi:10.1038/nature08910
* Le Roy C and Wrana JL. Clathrin- and non-clathrin-mediated endocytic regulation of cell signalling. Nat Rev Mol Cell Biol 6:112-26 (2005) doi:10.1038/nrm1571
* Jovic M et al. The early endosome: a busy sorting station for proteins at the crossroads. Histol Histopathol 25:99-112 (2010) doi:10.14670/HH-25.99
* Pietiainen VM et al. Viral entry, lipid rafts and caveosomes. Ann Med 37:394-403 (2005) doi:10.1080/07853890510011976
* Grant BD and Donaldson JG. Pathways and mechanisms of endocytic recycling. Nat Rev Mol Cell Biol 10:597-608 (2009) doi:10.1038/nrm2755
* Cullen PJ and Korswagen HC. Sorting nexins provide diversity for retromer-dependent trafficking events. Nat Cell Biol 14:29-37 (2012) doi:10.1038/ncb2374
